A KEGG organism pathway
Organism: Blattabacterium punctulatus (Prokaryotes > Bacteria > Bacteroidota > Blattabacterium)
The steps and any description are KEGG's general ones. This genome's genes are matched to them by orthology.

Reaction sequence 1 (genes listed for only part of it)
1) L-Aspartate => 4-Phospho-L-aspartate. Reaction R00480. No gene is listed for this step.
2) 4-Phospho-L-aspartate => L-Aspartate 4-semialdehyde. L-Aspartate 4-semialdehyde + Orthophosphate + NADP+ <=> 4-Phospho-L-aspartate + NADPH + H+ (R02291, EC 1.2.1.11). Catalysed by aspartate-semialdehyde dehydrogenase: DM780_01425.
3) L-Aspartate 4-semialdehyde => (2S,4S)-4-Hydroxy-2,3,4,5-tetrahydrodipicolinate. L-Aspartate 4-semialdehyde + Pyruvate <=> (2S,4S)-4-Hydroxy-2,3,4,5-tetrahydrodipicolinate + H2O (R10147, EC 4.3.3.7). Catalysed by 4-hydroxy-tetrahydrodipicolinate synthase: DM780_01015.
4) (2S,4S)-4-Hydroxy-2,3,4,5-tetrahydrodipicolinate => 2,3,4,5-Tetrahydrodipicolinate. 2,3,4,5-Tetrahydrodipicolinate + NAD+ + H2O <=> (2S,4S)-4-Hydroxy-2,3,4,5-tetrahydrodipicolinate + NADH + H+ (R04198, EC 1.17.1.8). Catalysed by 4-hydroxy-tetrahydrodipicolinate reductase: dapB (DM780_02630). Alternatively: 2,3,4,5-Tetrahydrodipicolinate + NADP+ + H2O <=> (2S,4S)-4-Hydroxy-2,3,4,5-tetrahydrodipicolinate + NADPH + H+ (R04199, EC 1.17.1.8). Catalysed by 4-hydroxy-tetrahydrodipicolinate reductase: dapB.
5) 2,3,4,5-Tetrahydrodipicolinate => N-Succinyl-2-L-amino-6-oxoheptanedioate. Succinyl-CoA + 2,3,4,5-Tetrahydrodipicolinate + H2O <=> CoA + N-Succinyl-2-L-amino-6-oxoheptanedioate (R04365, EC 2.3.1.117). Catalysed by 2,3,4,5-tetrahydropyridine-2,6-dicarboxylate N-succinyltransferase: DM780_02210.
6) N-Succinyl-2-L-amino-6-oxoheptanedioate <=> N-Succinyl-LL-2,6-diaminoheptanedioate. N-Succinyl-LL-2,6-diaminoheptanedioate + 2-Oxoglutarate <=> N-Succinyl-2-L-amino-6-oxoheptanedioate + L-Glutamate (R04475, EC 2.6.1.17). Catalysed by acetylornithine/N-succinyldiaminopimelate aminotransferase: DM780_01505, DM780_02950.
7) N-Succinyl-LL-2,6-diaminoheptanedioate => LL-2,6-Diaminoheptanedioate. Reaction R02734. No gene is listed for this step.
8) LL-2,6-Diaminoheptanedioate <=> meso-2,6-Diaminoheptanedioate (R02735, EC 5.1.1.7). Catalysed by diaminopimelate epimerase: DM780_01900.
9) meso-2,6-Diaminoheptanedioate => L-Lysine. Reaction R00451. No gene is listed for this step.

Further reactions
* 2,3,4,5-Tetrahydrodipicolinate <=> LL-2,6-Diaminoheptanedioate. LL-2,6-Diaminoheptanedioate + 2-Oxoglutarate <=> 2,3,4,5-Tetrahydrodipicolinate + L-Glutamate + H2O (R07613, EC 2.6.1.83). Catalysed by LL-diaminopimelate aminotransferase: DM780_01640.
* meso-2,6-Diaminoheptanedioate => UDP-N-acetylmuramoyl-L-alanyl-gamma-D-glutamyl-meso-2,6-diaminopimelate. ATP + UDP-N-acetylmuramoyl-L-alanyl-D-glutamate + meso-2,6-Diaminoheptanedioate <=> ADP + Orthophosphate + UDP-N-acetylmuramoyl-L-alanyl-gamma-D-glutamyl-meso-2,6-diaminopimelate (R02788, EC 6.3.2.13). Catalysed by UDP-N-acetylmuramoyl-L-alanyl-D-glutamate--2,6-diaminopimelate ligase: DM780_01870.
* UDP-N-acetylmuramoyl-L-alanyl-gamma-D-glutamyl-meso-2,6-diaminopimelate => UDP-N-acetylmuramoyl-L-alanyl-D-glutamyl-6-carboxy-L-lysyl-D-alanyl-D-alanine. ATP + UDP-N-acetylmuramoyl-L-alanyl-gamma-D-glutamyl-meso-2,6-diaminopimelate + D-Alanyl-D-alanine <=> ADP + Orthophosphate + UDP-N-acetylmuramoyl-L-alanyl-D-glutamyl-6-carboxy-L-lysyl-D-alanyl-D-alanine (R04617, EC 6.3.2.10). Catalysed by UDP-N-acetylmuramoyl-tripeptide--D-alanyl-D-alanine ligase: DM780_00470.

Compounds on the reference map, across all species
Acetyl-CoA; 2-Oxoglutarate; L-Lysine; L-Aspartate; L-Homoserine; 2-Oxoadipate; L-Aspartate 4-semialdehyde; N6-(L-1,3-Dicarboxypropyl)-L-lysine; LL-2,6-Diaminoheptanedioate; meso-2,6-Diaminoheptanedioate; L-2-Aminoadipate; (R)-2-Hydroxybutane-1,2,4-tricarboxylate; 4-Phospho-L-aspartate; L-2-Amino-6-oxoheptanedioate; 2,3,4,5-Tetrahydrodipicolinate; (Z)-But-1-ene-1,2,4-tricarboxylate; L-2-Aminoadipate 6-semialdehyde; N6-Acetyl-LL-2,6-diaminoheptanedioate; N-Succinyl-LL-2,6-diaminoheptanedioate; N-Succinyl-2-L-amino-6-oxoheptanedioate; UDP-N-acetylmuramoyl-L-alanyl-gamma-D-glutamyl-meso-2,6-diaminopimelate; UDP-N-acetylmuramoyl-L-alanyl-D-glutamyl-6-carboxy-L-lysyl-D-alanyl-D-alanine; alpha-Aminoadipoyl-S-acyl enzyme; N-Acetyl-L-2-amino-6-oxopimelate; L-2-Aminoadipate adenylate; Homoisocitrate; L-Pyrrolysine; LysW-gamma-L-alpha-aminoadipate; LysW-gamma-L-alpha-aminoadipyl 6-phosphate; LysW-gamma-L-alpha-aminoadipate 6-semialdehyde; LysW-gamma-L-lysine; (2S,4S)-4-Hydroxy-2,3,4,5-tetrahydrodipicolinate; (2R,3R)-3-Methylornithine; (2R,3R)-3-Methylornithinyl-N6-lysine; (2R,3R)-3-Methylglutamyl-5-semialdehyde-N6-lysine

The pathway described above: Lysine biosynthesis - Blattabacterium punctulatus
KEGG pathway bpun00300
Class: Metabolism > Amino acid metabolism

Related pathways
* Glycolysis / Gluconeogenesis; Citrate cycle (TCA cycle); Alanine, aspartate and glutamate metabolism; Glycine, serine and threonine metabolism; Lysine degradation; Peptidoglycan biosynthesis; Pyruvate metabolism
